A KEGG organism pathway
Organism: Sporosarcina ureae (Prokaryotes > Bacteria > Bacilli > Sporosarcina)
Genes are placed on KEGG's reference pathway by orthology. The organism may not use every step.
Only part of this genome's gene assignments is listed here.

Genes
- SporoP32a_08010: N-acetylmuramoyl-L-alanine amidase [K01448; EC 3.5.1.28]
- SporoP32a_12865: hypothetical protein [K04771; EC 3.4.21.107]

The pathway described above: Cationic antimicrobial peptide (CAMP) resistance - Sporosarcina ureae
KEGG pathway sure01503
Class: Human Diseases > Drug resistance: antimicrobial

Cationic antimicrobial peptides (CAMPs) play an important role in host defense against microbial infection and are key components of the innate immune response. These are found among all classes of life ranging from prokaryotes to humans. In addition to the natural peptides, thousands of synthetic variants have been produced. CAMPs weaken the integrity of the bacterial inner and outer membranes and subsequently kill bacterial cells. On the other hand, bacteria have developed a number of mechanisms against CAMPs. These resistance mechanisms include decreased affinity to CAMPs by substitution of anionic cell surface constituents with cationic molecules; biosynthesis and crosslinking of cell envelope components; external trapping mechanisms that bind or neutralize the CAMPs by direct secretion of proteins, or the release of CAMPs binding molecules from the host cell surface; membrane efflux pumps; and production of peptidases.
